PanModel (Yeast-Species-GEMs, pan): Nitrogen metabolism
Organism: Saccharomyces cerevisiae S288C
4 reactions and 4 genes.

reaction | equation | compartment | EC | gene rule | PMID
r_0470: glutamate dehydrogenase (NAD) | H2O + L-glutamate + NAD → 2-oxoglutarate + ammonium + H+ + NADH | cytoplasm | 1.4.1.2 | GDH2 | -
r_0471: glutamate dehydrogenase (NADP) | 2-oxoglutarate + ammonium + H+ + NADPH → H2O + L-glutamate + NADP(+) | cytoplasm | 1.4.1.4 | GDH3 | -
r_0476: glutamine synthetase | ammonium + ATP + L-glutamate → ADP + H+ + L-glutamine + phosphate | cytoplasm | 6.3.1.2 | GLN1 | -
r_0472: glutamate synthase (NADH2) | 2-oxoglutarate + H+ + L-glutamine + NADH → 2 L-glutamate + NAD | cytoplasm | 1.4.1.14 | GLT1 | -